Coenzyme A biosynthesis in Streptomyces marincola

Class: Cofactor biosynthesis. Proteins placed by automatic annotation (unreviewed entries).

Sub-pathway: CoA from (R)-pantothenate
Step 1 of 5: pantothenate kinase (EC 2.7.1.33). Genes: coaX (CAG99_11505, A0A1W7CX59)
  (R)-pantothenate + ATP = (R)-4'-phosphopantothenate + ADP + H(+) [RHEA:16373]
Step 3 of 5: phosphopantothenoylcysteine decarboxylase (EC 4.1.1.36); phosphopantothenate--cysteine ligase (CTP) (EC 6.3.2.5). Genes: coaBC (CAG99_25615, A0A1W7D4B2)
  N-[(R)-4-phosphopantothenoyl]-L-cysteine + H(+) = (R)-4'-phosphopantetheine + CO2 [RHEA:16793]
  (R)-4'-phosphopantothenate + L-cysteine + CTP = N-[(R)-4-phosphopantothenoyl]-L-cysteine + CMP + diphosphate + H(+) [RHEA:19397]
Step 4 of 5: pantetheine-phosphate adenylyltransferase (EC 2.7.7.3). Genes: coaD (CAG99_04885, A0A1W7CU27)
  (R)-4'-phosphopantetheine + ATP + H(+) = 3'-dephospho-CoA + diphosphate [RHEA:19801]
Step 5 of 5: dephospho-CoA kinase (EC 2.7.1.24). Genes: coaE (CAG99_23130, A0A1W7D2V4)
  3'-dephospho-CoA + ATP = ADP + CoA + H(+) [RHEA:18245]
